One subsystem of 2020506.3 (emmamglass/ProbioticsAndWomensHealth), a genome-scale metabolic model of Tetzosporium hominis: 7 reactions and 3 genes.
The model file names no subsystems; reactions are grouped by the subsystem or pathway that their identifiers have in BiGG, VMH, KEGG or MetaCyc, so a group may be only a fragment of its pathway.
Gene identifiers with a prefix, such as sar:SAR0971, appear to be sequence matches in KEGG and can belong to other species.

reaction | equation | compartment | EC | gene rule | PMID
4-Glutathionyl Cyclophosphamide Hydrolase | Aldophosphamide + GSH ⇌ 4-Glutathionyl cyclophosphamide + H2O | cytosol | 2.5.1.18 | sar:SAR0971 | -
2-phenyl-1,3-propanediol monocarbamate:NAD+ oxidoreductase | 2-Phenyl-1,3-propanediol monocarbamate + NAD ⇌ 3-Carbamoyl-2-phenylpropionaldehyde + NADH + H+ | cytosol | 1.1.1.1 | psyh:D0S48_16985 | -
4-hydroxy-5-phenyltetrahydro-1,3-oxazin-2-one:NAD+ oxidoreductase | 4-Hydroxy-5-phenyltetrahydro-1,3-oxazin-2-one + NAD → 5-Phenyl-1,3-oxazinane-2,4-dione + NADH + H+ | cytosol | 1.1.1.1 | psyh:D0S48_16985 | -
alcophosphamide:NAD+ oxidoreductase | NADH + H+ + Aldophosphamide ⇌ Alcophosphamide + NAD | cytosol | 1.1.1.1 | psyh:D0S48_16985 | -
Demethylcitalopram:Oxygen Oxidoreductase(Deaminating)(Flavin-Containing) | Demethylcitalopram + H2O + O2 → Methanamine + Citalopram aldehyde + H2O2 | cytosol | 1.4.3.4 | pib:BBD41_28780 | -
Citalopram:oxygen oxidoreductase(deaminating)(flavin-containing) | Citalopram + H2O + O2 ⇌ (CH3)2NH + H2O2 + Citalopram aldehyde | cytosol | 1.4.3.4 | pib:BBD41_28780 | -
Didemethylcitalopram:Oxygen Oxidoreductase(Deaminating)(Flavin-Containing) | Didemethylcitalopram + H2O + O2 → NH3 + H2O2 + Citalopram aldehyde | cytosol | 1.4.3.4 | pib:BBD41_28780 | -

Genes: sar:SAR0971, psyh:D0S48_16985, pib:BBD41_28780

Subsystem: Drug metabolism - cytochrome P450